Organism: Tychaedon coryphoeus. Proteins placed by automatic annotation (unreviewed entries).

Sub-pathway: (S)-allantoin from urate
Step 1 of 3: factor independent urate hydroxylase (EC 1.7.3.3). Genes: Uox (CERCOR_R01828, A0A851QWQ4)
  urate + O2 + H2O = 5-hydroxyisourate + H2O2 [RHEA:21368]

Pathway: urate degradation (purine metabolism) in Tychaedon coryphoeus.
